MapMan bin: Polyamine metabolism > putrescine biosynthesis > plastidial/nuclear pathway > arginine decarboxylase
Species: Pisum sativum
Database: MapMan bin assignment (PLAZA 5.0)
Identifier: 8.1.1.1
Parent bin: Polyamine metabolism > putrescine biosynthesis > plastidial/nuclear pathway

Genes assigned to this bin (1):
- Psat7g140360
